Cell division > DNA replication > initiation > GINS DNA replication fork maintenance complex > component PSF1
Arabidopsis thaliana, MapMan bin assignment (MapMan store resource 532)

Identifier: 13.1.2.5.1
Parent bin: Cell division > DNA replication > initiation > GINS DNA replication fork maintenance complex

Genes assigned to this bin (1):
- PSF1 (partner of SLD five 1)
